# Arginine biosynthesis - Methylibium petroleiphilum
KEGG pathway mpt00220
Organism: Methylibium petroleiphilum (Prokaryotes > Bacteria > Betaproteobacteria > Methylibium)
Projected from a reference pathway through KEGG orthologs, so not all of it need apply to this organism.
Class: Metabolism > Amino acid metabolism

Ornithine biosynthesis, glutamate => ornithine (module M00028, complete in this genome)
Step 1: L-Glutamate => N-Acetyl-L-glutamate. Acetyl-CoA + L-Glutamate <=> CoA + N-Acetyl-L-glutamate (R00259, EC 2.3.1.1). Catalysed by glutamate N-acetyltransferase / amino-acid N-acetyltransferase: Mpe_A2743; amino-acid N-acetyltransferase: Mpe_A1373.
Step 2: N-Acetyl-L-glutamate => N-Acetyl-L-glutamate 5-phosphate. ATP + N-Acetyl-L-glutamate <=> ADP + N-Acetyl-L-glutamate 5-phosphate (R02649, EC 2.7.2.8). Catalysed by acetylglutamate kinase: Mpe_A0499.
Step 3: N-Acetyl-L-glutamate 5-phosphate => N-Acetyl-L-glutamate 5-semialdehyde. N-Acetyl-L-glutamate 5-semialdehyde + Orthophosphate + NADP+ <=> N-Acetyl-L-glutamate 5-phosphate + NADPH + H+ (R03443, EC 1.2.1.38). Catalysed by N-acetyl-gamma-glutamyl-phosphate reductase: Mpe_A0073.
Step 4: N-Acetyl-L-glutamate 5-semialdehyde => N-Acetylornithine. N-Acetylornithine + 2-Oxoglutarate <=> N-Acetyl-L-glutamate 5-semialdehyde + L-Glutamate (R02283, EC 2.6.1.11). Catalysed by acetylornithine/N-succinyldiaminopimelate aminotransferase: Mpe_A3029.
Step 5: N-Acetylornithine <=> L-Ornithine. N-Acetylornithine + L-Glutamate <=> L-Ornithine + N-Acetyl-L-glutamate (R02282, EC 2.3.1.35). Catalysed by glutamate N-acetyltransferase / amino-acid N-acetyltransferase: Mpe_A2743.

Arginine biosynthesis, ornithine => arginine (module M00844, complete in this genome)
Step 1: Carbamoyl phosphate + L-Ornithine => L-Citrulline. Carbamoyl phosphate + L-Ornithine <=> Orthophosphate + L-Citrulline (R01398, EC 2.1.3.3). Catalysed by ornithine carbamoyltransferase: Mpe_A3030.
Step 2: L-Citrulline + L-Aspartate => N-(L-Arginino)succinate. ATP + L-Citrulline + L-Aspartate <=> AMP + Diphosphate + N-(L-Arginino)succinate (R01954, EC 6.3.4.5). Catalysed by argininosuccinate synthase: Mpe_A3035.
Step 3: N-(L-Arginino)succinate => L-Arginine + Fumarate. N-(L-Arginino)succinate <=> Fumarate + L-Arginine (R01086, EC 4.3.2.1). Catalysed by argininosuccinate lyase: Mpe_A1111.

Ornithine-ammonia cycle (module M00978, partly present)
Step 1: Ammonia => L-Glutamine. ATP + L-Glutamate + Ammonia <=> ADP + Orthophosphate + L-Glutamine (R00253, EC 6.3.1.2). Catalysed by glutamine synthetase: Mpe_A1901, Mpe_A1911, Mpe_A2076.
Step 2: L-Glutamine => Carbamoyl phosphate. 2 ATP + L-Glutamine + HCO3- + H2O <=> 2 ADP + Orthophosphate + L-Glutamate + Carbamoyl phosphate (R00575, EC 6.3.5.5). Catalysed by carbamoyl-phosphate synthase large subunit: Mpe_A1262; carbamoyl-phosphate synthase small subunit: Mpe_A1261.
Step 3: Carbamoyl phosphate => L-Citrulline. Reaction R01398 (Mpe_A3030), as in step 1 of module M00844.
Step 4: L-Citrulline => N-(L-Arginino)succinate. Reaction R01954 (Mpe_A3035), as in step 2 of module M00844.
Step 5: N-(L-Arginino)succinate => L-Arginine. Reaction R01086 (Mpe_A1111), as in step 3 of module M00844.
Step 6: L-Arginine => CO2 + Ammonia. Reaction R13308. No gene is listed for this step.

Further reactions
* L-Arginine => L-Ornithine + Urea. L-Arginine + H2O <=> L-Ornithine + Urea (R00551, EC 3.5.3.1). Catalysed by arginase: Mpe_A1081.
* L-Glutamate <=> Ammonia. L-Glutamate + NAD+ + H2O <=> 2-Oxoglutarate + Ammonia + NADH + H+ (R00243, EC 1.4.1.3). Catalysed by glutamate dehydrogenase (NAD(P)+): Mpe_A3745.
* L-Glutamate <=> Ammonia. L-Glutamate + NADP+ + H2O <=> 2-Oxoglutarate + Ammonia + NADPH + H+ (R00248, EC 1.4.1.3). Catalysed by glutamate dehydrogenase (NAD(P)+): Mpe_A3745.
* L-Glutamine => Ammonia. L-Glutamine + H2O <=> L-Glutamate + Ammonia (R00256, EC 3.5.1.38, 6.3.5.5). Catalysed by carbamoyl-phosphate synthase large subunit: Mpe_A1262; carbamoyl-phosphate synthase small subunit: Mpe_A1261; glutamin-(asparagin-)ase: Mpe_A1913.
* Urea-1-carboxylate => CO2. Urea-1-carboxylate + H2O <=> 2 CO2 + 2 Ammonia (R00005, EC 3.5.1.54). Catalysed by allophanate hydrolase: Mpe_A0773.
* Urea => Ammonia + HCO3-. Urea + 2 H2O <=> HCO3- + 2 Ammonia (R13420, EC 3.5.1.5). Catalysed by urease subunit alpha: Mpe_A0667; urease subunit beta: Mpe_A0668; urease subunit gamma: Mpe_A0669.
* 2-Oxoglutarate => L-Glutamate. L-Alanine + 2-Oxoglutarate <=> Pyruvate + L-Glutamate (R00258, EC 2.6.1.2). Catalysed by alanine-synthesizing transaminase: Mpe_A1540.

Compounds on the reference map, across all species
CO2; Ammonia; L-Glutamate; 2-Oxoglutarate; L-Aspartate; L-Arginine; L-Glutamine; L-Ornithine; Urea; Fumarate; Carbamoyl phosphate; L-Citrulline; N-Acetylornithine; N-Acetyl-L-glutamate; Urea-1-carboxylate; N-Acetyl-L-glutamate 5-semialdehyde; N-(L-Arginino)succinate; N-Acetyl-L-glutamate 5-phosphate; N-Acetyl-L-citrulline; LysW-L-glutamate; LysW-L-glutamyl 5-phosphate; LysW-L-glutamate 5-semialdehyde; LysW-L-ornithine

Modules complete in this genome
* Ornithine biosynthesis, glutamate => ornithine (M00028)
* Arginine biosynthesis, ornithine => arginine (M00844)

Related pathways
* Citrate cycle (TCA cycle); Pyrimidine metabolism; Alanine, aspartate and glutamate metabolism; Arginine and proline metabolism; D-Amino acid metabolism; Nitrogen metabolism
